A6I5M3
Organism: Rattus norvegicus (translated from human by orthology)
Evidence: text mining, prediction, high-throughput screens or automatic expansion of pathway diagrams; not curated as such by hand
Identifier: A6I5M3

Text-mined or predicted regulation:
- Transcription factors without a cited paper, each regulates transcription of A6I5M3: A0A8I5ZMQ8, Tal1, Tfap2c [PAZAR, DoRothEA confidence D]; Myc [ENCODE-proximal]